Pathway: Cysteine and methionine metabolism - Staphylococcus roterodami
KEGG pathway srot00270
Organism: Staphylococcus roterodami (Prokaryotes > Bacteria > Bacilli > Staphylococcus)
Genes are placed on KEGG's reference pathway by orthology. The organism may not use every step.
Class: Metabolism > Amino acid metabolism

Cysteine and methionine are sulfur-containing amino acids. Cysteine is synthesized from serine through different pathways in different organism groups. In bacteria and plants, cysteine is converted from serine (via acetylserine) by transfer of hydrogen sulfide. In animals, methionine-derived homocysteine is used as sulfur source and its condensation product with serine (cystathionine) is converted to cysteine. Cysteine is metabolized to pyruvate in multiple routes. Methionine is an essential amino acid, which animals cannot synthesize. In bacteria and plants, methionine is synthesized from aspartate. S-Adenosylmethionine (SAM), synthesized from methionine and ATP, is a methyl group donor in many important transfer reactions including DNA methylation for regulation of gene expression. SAM may also be used to regenerate methionine in the methionine salvage pathway.

Methionine biosynthesis, aspartate => homoserine => methionine (module M00017, complete in this genome)
1) L-Aspartate => 4-Phospho-L-aspartate. ATP + L-Aspartate <=> ADP + 4-Phospho-L-aspartate (R00480, EC 2.7.2.4). Catalysed by aspartate kinase: ML435_06140, ML435_06465.
2) 4-Phospho-L-aspartate => L-Aspartate 4-semialdehyde. L-Aspartate 4-semialdehyde + Orthophosphate + NADP+ <=> 4-Phospho-L-aspartate + NADPH + H+ (R02291, EC 1.2.1.11). Catalysed by aspartate-semialdehyde dehydrogenase: ML435_06470.
3) L-Aspartate 4-semialdehyde <=> L-Homoserine. L-Homoserine + NAD+ <=> L-Aspartate 4-semialdehyde + NADH + H+ (R01773, EC 1.1.1.3). Catalysed by homoserine dehydrogenase: ML435_06145. Alternatively: L-Homoserine + NADP+ <=> L-Aspartate 4-semialdehyde + NADPH + H+ (R01775, EC 1.1.1.3). Catalysed by homoserine dehydrogenase: ML435_06145.
4) L-Homoserine <=> O-Succinyl-L-homoserine. Succinyl-CoA + L-Homoserine <=> CoA + O-Succinyl-L-homoserine (R01777, EC 2.3.1.46). Catalysed by homoserine O-acetyltransferase/O-succinyltransferase: ML435_00060.
5) O-Succinyl-L-homoserine => L-Cystathionine. O-Succinyl-L-homoserine + L-Cysteine <=> L-Cystathionine + Succinate (R03260, EC 2.5.1.48). Catalysed by cystathionine gamma-synthase: ML435_01555.
6) From the product of step 3: L-Homoserine => O-Phospho-L-homoserine. ATP + L-Homoserine <=> ADP + O-Phospho-L-homoserine (R01771, EC 2.7.1.39). Catalysed by homoserine kinase: thrB (ML435_06155).
7) O-Phospho-L-homoserine => L-Cystathionine. Reaction R13363. No gene is listed for this step.
8) L-Cystathionine => L-Homocysteine. L-Cystathionine + H2O <=> L-Homocysteine + Ammonia + Pyruvate (R01286, EC 4.4.1.13). Catalysed by cysteine-S-conjugate beta-lyase: ML435_01550.
9) L-Homocysteine => L-Methionine. 5-Methyltetrahydrofolate + L-Homocysteine <=> Tetrahydrofolate + L-Methionine (R00946, EC 2.1.1.13). Catalysed by methionine synthase / methylenetetrahydrofolate reductase (NADH): ML435_01545. Alternatively: 5-Methyltetrahydropteroyltri-L-glutamate + L-Homocysteine <=> Tetrahydropteroyltri-L-glutamate + L-Methionine (R04405, EC 2.1.1.14). Catalysed by 5-methyltetrahydropteroyltriglutamate--homocysteine methyltransferase: metE (ML435_01540).

Cysteine biosynthesis, serine => cysteine (module M00021, complete in this genome)
1) L-Serine <=> O-Acetyl-L-serine. L-Serine + Acetyl-CoA <=> O-Acetyl-L-serine + CoA (R00586, EC 2.3.1.30). Catalysed by serine O-acetyltransferase: cysE (ML435_02435).
2) O-Acetyl-L-serine + Hydrogen sulfide => L-Cysteine. O-Acetyl-L-serine + Hydrogen sulfide <=> L-Cysteine + Acetate (R00897, EC 2.5.1.47). Catalysed by cysteine synthase: cysK (ML435_02275).

Cysteine biosynthesis, methionine => cysteine (module M00609, partly present)
1) L-Methionine => S-Adenosyl-L-methionine. Orthophosphate + Diphosphate + S-Adenosyl-L-methionine <=> ATP + L-Methionine + H2O (R00177, EC 2.5.1.6). Catalysed by S-adenosylmethionine synthetase: metK (ML435_08415).
2) S-Adenosyl-L-methionine => S-Adenosyl-L-homocysteine. Reaction R10404. No gene is listed for this step.
3) S-Adenosyl-L-homocysteine => S-Ribosyl-L-homocysteine. S-Adenosyl-L-homocysteine + H2O <=> S-Ribosyl-L-homocysteine + Adenine (R00194, EC 3.2.2.9). Catalysed by adenosylhomocysteine nucleosidase: mtnN (ML435_07500).
4) S-Ribosyl-L-homocysteine => L-Homocysteine. S-Ribosyl-L-homocysteine <=> (S)-4,5-Dihydroxypentane-2,3-dione + L-Homocysteine (R01291, EC 4.4.1.21). Catalysed by S-ribosylhomocysteine lyase: ML435_10190.
5) L-Homocysteine => L-Cystathionine. O-Acetyl-L-serine + L-Homocysteine <=> L-Cystathionine + Acetate (R10305, EC 2.5.1.134). Catalysed by cystathionine beta-synthase (O-acetyl-L-serine): ML435_01980.
6) L-Cystathionine <=> L-Cysteine. L-Cystathionine + H2O <=> L-Cysteine + Ammonia + 2-Oxobutanoate (R01001, EC 4.4.1.1). Catalysed by cystathionine gamma-lyase / homocysteine desulfhydrase: ML435_01985.

Further reactions
* 5'-Methylthioadenosine => 5-Methylthio-D-ribose. 5'-Methylthioadenosine + H2O <=> Adenine + 5-Methylthio-D-ribose (R01401, EC 3.2.2.9). Catalysed by adenosylhomocysteine nucleosidase: mtnN.
* 5'-Methylthioadenosine => S-Methyl-5-thio-D-ribose 1-phosphate. 5'-Methylthioadenosine + Orthophosphate <=> Adenine + S-Methyl-5-thio-D-ribose 1-phosphate (R01402, EC 2.4.2.28). Catalysed by purine-nucleoside/S-methyl-5'-thioadenosine phosphorylase / adenosine deaminase: pgeF (ML435_05425).
* 4-Methylthio-2-oxobutanoic acid <=> L-Methionine. L-Glutamine + 4-Methylthio-2-oxobutanoic acid <=> 2-Oxoglutaramate + L-Methionine (R12507, EC 2.6.1.117). Catalysed by L-glutamine---4-(methylsulfanyl)-2-oxobutanoate aminotransferase: ML435_12310.
* L-Homoserine => O-Acetyl-L-homoserine. Acetyl-CoA + L-Homoserine <=> CoA + O-Acetyl-L-homoserine (R01776, EC 2.3.1.31). Catalysed by homoserine O-acetyltransferase/O-succinyltransferase: ML435_00060.
* O-Acetyl-L-homoserine => L-Homocysteine. O-Acetyl-L-homoserine + Thiosulfate + Thioredoxin + H+ <=> L-Homocysteine + Sulfite + Thioredoxin disulfide + Acetate (R02026). Catalysed by cystathionine gamma-synthase: ML435_01555.
* O-Acetyl-L-homoserine => L-Cystathionine. O-Acetyl-L-homoserine + L-Cysteine <=> L-Cystathionine + Acetate (R03217, EC 2.5.1.48). Catalysed by cystathionine gamma-synthase: ML435_01555.
* O-Succinyl-L-homoserine => 2-Oxobutanoate. O-Succinyl-L-homoserine + H2O <=> 2-Oxobutanoate + Succinate + Ammonia (R00999, EC 2.5.1.48). Catalysed by cystathionine gamma-synthase: ML435_01555.
* 2-Oxobutanoate <=> (S)-2-Aminobutanoate. (S)-2-Aminobutanoate + 2-Oxoglutarate <=> 2-Oxobutanoate + L-Glutamate (R10991, EC 2.6.1.42). Catalysed by branched-chain amino acid aminotransferase: ML435_02565.
* O-Succinyl-L-homoserine => L-Homocysteine. O-Succinyl-L-homoserine + Hydrogen sulfide <=> L-Homocysteine + Succinate (R01288, EC 2.5.1.48). Catalysed by cystathionine gamma-synthase: ML435_01555.
* L-Cysteine <=> Pyruvate. L-Cysteine + H2O <=> Hydrogen sulfide + Pyruvate + Ammonia (R00782, EC 4.4.1.1, 4.4.1.13). Catalysed by cysteine-S-conjugate beta-lyase: ML435_01550; cystathionine gamma-lyase / homocysteine desulfhydrase: ML435_01985.
* Mercaptopyruvate => 3-Mercaptolactate. 3-Mercaptolactate + NAD+ <=> Mercaptopyruvate + NADH + H+ (R03104, EC 1.1.1.27). Catalysed by L-lactate dehydrogenase: ML435_01020, ML435_12530.
* L-Cystine => Thiocysteine. L-Cystine + H2O <=> Pyruvate + Ammonia + Thiocysteine (R02408, EC 4.4.1.1, 4.4.1.13). Catalysed by cysteine-S-conjugate beta-lyase: ML435_01550; cystathionine gamma-lyase / homocysteine desulfhydrase: ML435_01985.
* L-Serine => Dehydroalanine. L-Serine <=> Dehydroalanine + H2O (R00590, EC 4.3.1.17). Catalysed by L-serine dehydratase: sdaAA (ML435_12155), sdaAB (ML435_12160).
* 3-Phosphonooxypyruvate <=> 3-Phospho-D-glycerate. 3-Phospho-D-glycerate + NAD+ <=> 3-Phosphonooxypyruvate + NADH + H+ (R01513, EC 1.1.1.95). Catalysed by D-3-phosphoglycerate dehydrogenase / 2-oxoglutarate reductase: serA (ML435_08085).
* O-Phospho-L-serine => L-Cysteine. O-Phospho-L-serine + Hydrogen sulfide <=> L-Cysteine + Orthophosphate (R07274, EC 2.5.1.47). Catalysed by cysteine synthase: cysK.
* L-Methionine S-oxide => L-Methionine. L-Methionine + Thioredoxin disulfide + H2O <=> L-Methionine S-oxide + Thioredoxin (R02025, EC 1.8.4.14). Catalysed by L-methionine (R)-S-oxide reductase: ML435_08060.

Modules complete in this genome
* Cysteine biosynthesis, serine => cysteine (M00021)
* Methionine biosynthesis, aspartate => homoserine => methionine (M00017)
